(R)-noradrenaline biosynthesis in Brachypteracias leptosomus

Class: Catecholamine biosynthesis. Proteins placed by automatic annotation (unreviewed entries).

Sub-pathway: (R)-noradrenaline from dopamine
Step 1 of 1: dopamine beta-monooxygenase (EC 1.14.17.1). Genes: Dbh (BRALEP_R00039, A0A7L2V1Q7)
  dopamine + 2 L-ascorbate + O2 = (R)-noradrenaline + 2 monodehydro-L-ascorbate radical + H2O [RHEA:19117]
